FMN biosynthesis in Paenibacillus contaminans

Class: Cofactor biosynthesis. Proteins placed by automatic annotation (unreviewed entries).

Sub-pathway: FMN from riboflavin (ATP route)
Step 1 of 1: riboflavin kinase (EC 2.7.1.26); FAD synthase (EC 2.7.7.2). Genes: DQG23_00605 (A0A329MSI1)
  riboflavin + ATP = FMN + ADP + H(+) [RHEA:14357]
  FMN + ATP + H(+) = FAD + diphosphate [RHEA:17237]
